Pathway: Citrate cycle (TCA cycle) - Arcobacter sp. L
KEGG pathway arc00020
Organism: Arcobacter sp. L (Prokaryotes > Bacteria > Campylobacterota > Arcobacter)
The steps and any description are KEGG's general ones. This genome's genes are matched to them by orthology.
Class: Metabolism > Carbohydrate metabolism

The citrate cycle (TCA cycle, Krebs cycle) is an important aerobic pathway for the final steps of the oxidation of carbohydrates and fatty acids. The cycle starts with acetyl-CoA, the activated form of acetate, derived from glycolysis and pyruvate oxidation for carbohydrates and from beta oxidation of fatty acids. The two-carbon acetyl group in acetyl-CoA is transferred to the four-carbon compound of oxaloacetate to form the six-carbon compound of citrate. In a series of reactions two carbons in citrate are oxidized to CO2 and the reaction pathway supplies NADH for use in the oxidative phosphorylation and other metabolic processes. The pathway also supplies important precursor metabolites including 2-oxoglutarate. At the end of the cycle the remaining four-carbon part is transformed back to oxaloacetate. According to the genome sequence data, many organisms seem to lack genes for the full cycle, but contain genes for specific segments.

## Citrate cycle, first carbon oxidation, oxaloacetate => 2-oxoglutarate (module M00010, complete in this genome)
(1) Oxaloacetate + Acetyl-CoA <=> Citrate. Citrate + CoA <=> Acetyl-CoA + H2O + Oxaloacetate (R00351, EC 2.3.3.1, 2.3.3.5). Catalysed by citrate synthase: ABLL_0453; 2-methylcitrate synthase: ABLL_0422.
(2) Citrate <=> Isocitrate. Citrate <=> cis-Aconitate + H2O (R01325, EC 4.2.1.3). Catalysed by aconitate hydratase 2 / 2-methylisocitrate dehydratase: ABLL_1914. Then: Isocitrate <=> cis-Aconitate + H2O (R01900, EC 4.2.1.3). Catalysed by aconitate hydratase 2 / 2-methylisocitrate dehydratase: ABLL_1914. Alternatively: Citrate <=> Isocitrate (R01324, EC 4.2.1.3). Catalysed by aconitate hydratase 2 / 2-methylisocitrate dehydratase: ABLL_1914.
(3) Isocitrate => 2-Oxoglutarate. Isocitrate + NADP+ <=> Oxalosuccinate + NADPH + H+ (R01899, EC 1.1.1.42). Catalysed by isocitrate dehydrogenase: ABLL_1391. Then: Oxalosuccinate <=> 2-Oxoglutarate + CO2 (R00268, EC 1.1.1.42). Catalysed by isocitrate dehydrogenase: ABLL_1391. Alternatively: Isocitrate + NADP+ <=> 2-Oxoglutarate + CO2 + NADPH + H+ (R00267, EC 1.1.1.42). Catalysed by isocitrate dehydrogenase: ABLL_1391.

## Pyruvate oxidation, pyruvate => acetyl-CoA (module M00307, complete in this genome)
(1) Pyruvate + Thiamin diphosphate => 2-(alpha-Hydroxyethyl)thiamine diphosphate. Pyruvate + Thiamin diphosphate <=> 2-(alpha-Hydroxyethyl)thiamine diphosphate + CO2 (R00014, EC 1.2.4.1). Catalysed by pyruvate dehydrogenase E1 component: ABLL_1681.
(2) 2-(alpha-Hydroxyethyl)thiamine diphosphate + Enzyme N6-(lipoyl)lysine <=> [Dihydrolipoyllysine-residue acetyltransferase] S-acetyldihydrolipoyllysine + Thiamin diphosphate (R03270, EC 1.2.4.1). Catalysed by pyruvate dehydrogenase E1 component: ABLL_1681.
(3) [Dihydrolipoyllysine-residue acetyltransferase] S-acetyldihydrolipoyllysine <=> Acetyl-CoA + Enzyme N6-(dihydrolipoyl)lysine. Acetyl-CoA + Enzyme N6-(dihydrolipoyl)lysine <=> CoA + [Dihydrolipoyllysine-residue acetyltransferase] S-acetyldihydrolipoyllysine (R02569, EC 2.3.1.12). Catalysed by pyruvate dehydrogenase E2 component (dihydrolipoyllysine-residue acetyltransferase): ABLL_1682.
- Alternative to steps 1-3: Pyruvate => Acetyl-CoA. Pyruvate + CoA + NAD+ <=> Acetyl-CoA + CO2 + NADH + H+ (R00209, EC 1.2.1.104). Catalysed by pyruvate dehydrogenase E1 component: ABLL_1681; dihydrolipoyl dehydrogenase: ABLL_1683; pyruvate dehydrogenase E2 component (dihydrolipoyllysine-residue acetyltransferase): ABLL_1682. Alternatively: 2 Reduced ferredoxin + Acetyl-CoA + CO2 + 2 H+ <=> 2 Oxidized ferredoxin + Pyruvate + CoA (R01196, EC 1.2.7.1, 1.2.7.11). Catalysed by pyruvate ferredoxin oxidoreductase alpha subunit: ABLL_0241; pyruvate ferredoxin oxidoreductase beta subunit: ABLL_0240; pyruvate ferredoxin oxidoreductase delta subunit: ABLL_0242; 2-oxoglutarate/2-oxoacid ferredoxin oxidoreductase subunit alpha: ABLL_1091; 2-oxoglutarate/2-oxoacid ferredoxin oxidoreductase subunit beta: ABLL_1090. Alternatively: Pyruvate + CoA + Oxidized flavodoxin <=> Acetyl-CoA + CO2 + Reduced flavodoxin (R10866, EC 1.2.8.1). Catalysed by pyruvate synthase (flavodoxin) subunit B: ABLL_0240; pyruvate synthase (flavodoxin) subunit D: ABLL_0242.
(4) Enzyme N6-(dihydrolipoyl)lysine <=> Enzyme N6-(lipoyl)lysine. Enzyme N6-(dihydrolipoyl)lysine + NAD+ <=> Enzyme N6-(lipoyl)lysine + NADH + H+ (R07618, EC 1.8.1.4). Catalysed by dihydrolipoyl dehydrogenase: ABLL_1683.

## Citrate cycle (TCA cycle, Krebs cycle) (module M00009, partly present)
(1) Acetyl-CoA + Oxaloacetate <=> Citrate. Reaction R00351 (ABLL_0453, ABLL_0422), as in step 1 of module M00010.
(2) Citrate <=> Isocitrate. Reaction R01325 (ABLL_1914), as in step 2 of module M00010. Then: Reaction R01900 (ABLL_1914), as in step 2 of module M00010. Alternatively: Reaction R01324 (ABLL_1914), as in step 2 of module M00010.
(3) Isocitrate => 2-Oxoglutarate. Reaction R01899 (ABLL_1391), as in step 3 of module M00010. Then: Reaction R00268 (ABLL_1391), as in step 3 of module M00010. Alternatively: Reaction R00267 (ABLL_1391), as in step 3 of module M00010.
(4) 2-Oxoglutarate + Enzyme N6-(lipoyl)lysine => [Dihydrolipoyllysine-residue succinyltransferase] S-succinyldihydrolipoyllysine. Reaction R00621 then R03316 or R01700. No gene is listed for this step.
(5) [Dihydrolipoyllysine-residue succinyltransferase] S-succinyldihydrolipoyllysine <=> Succinyl-CoA + Enzyme N6-(dihydrolipoyl)lysine. Reaction R02570. No gene is listed for this step.
(6) Enzyme N6-(dihydrolipoyl)lysine <=> Enzyme N6-(lipoyl)lysine. Reaction R07618 (ABLL_1683), as in step 4 of module M00307.
- Alternative to steps 4-5: 2-Oxoglutarate <=> Succinyl-CoA. 2 Reduced ferredoxin + Succinyl-CoA + CO2 + 2 H+ <=> 2 Oxidized ferredoxin + 2-Oxoglutarate + CoA (R01197, EC 1.2.7.11, 1.2.7.3). Catalysed by 2-oxoglutarate/2-oxoacid ferredoxin oxidoreductase subunit alpha: ABLL_1091; 2-oxoglutarate/2-oxoacid ferredoxin oxidoreductase subunit beta: ABLL_1090; 2-oxoglutarate ferredoxin oxidoreductase subunit delta: ABLL_1092; 2-oxoglutarate ferredoxin oxidoreductase subunit gamma: ABLL_1089.
(7) Succinyl-CoA <=> Succinate. Reaction R00405 or R00432 or R00727 or R10343. No gene is listed for this step.
(8) Succinate <=> Fumarate. Quinone + Succinate <=> Hydroquinone + Fumarate (R02164, EC 1.3.5.1). Catalysed by succinate dehydrogenase flavoprotein subunit: ABLL_0443; succinate dehydrogenase iron-sulfur subunit: ABLL_0442; succinate dehydrogenase subunit C: ABLL_0444.
(9) Fumarate <=> (S)-Malate. (S)-Malate <=> Fumarate + H2O (R01082, EC 4.2.1.2). Catalysed by fumarate hydratase, class I: ABLL_2359; fumarate hydratase, class II: ABLL_0849.
(10) (S)-Malate => Oxaloacetate. (S)-Malate + NAD+ <=> Oxaloacetate + NADH + H+ (R00342, EC 1.1.1.37). Catalysed by malate dehydrogenase: ABLL_1390, ABLL_2449. Alternatively: (S)-Malate + Quinone <=> Oxaloacetate + Hydroquinone (R00361, EC 1.1.5.4). Catalysed by malate dehydrogenase (quinone): ABLL_0648.

## Further reactions
- Oxaloacetate => Phosphoenolpyruvate. ATP + Oxaloacetate <=> ADP + Phosphoenolpyruvate + CO2 (R00341, EC 4.1.1.49). Catalysed by phosphoenolpyruvate carboxykinase (ATP): ABLL_1555.
- Pyruvate => Oxaloacetate. ATP + Pyruvate + HCO3- <=> ADP + Orthophosphate + Oxaloacetate (R00344, EC 6.4.1.1). Catalysed by pyruvate carboxylase subunit A: ABLL_0738; pyruvate carboxylase subunit B: ABLL_0289, ABLL_1553.

## Compounds on the reference map, across all species
Pyruvate; Acetyl-CoA; 2-Oxoglutarate; Oxaloacetate; Succinate; Thiamin diphosphate; Phosphoenolpyruvate; Succinyl-CoA; Fumarate; (S)-Malate; Citrate; Isocitrate; cis-Aconitate; 2-(alpha-Hydroxyethyl)thiamine diphosphate; Oxalosuccinate; 3-Carboxy-1-hydroxypropyl-ThPP; Enzyme N6-(lipoyl)lysine; Enzyme N6-(dihydrolipoyl)lysine; [Dihydrolipoyllysine-residue succinyltransferase] S-succinyldihydrolipoyllysine; [Dihydrolipoyllysine-residue acetyltransferase] S-acetyldihydrolipoyllysine

## Modules complete in this genome
- Citrate cycle, first carbon oxidation, oxaloacetate => 2-oxoglutarate (M00010)
- Gluconeogenesis, oxaloacetate => fructose-6P (M00003)
- Pyruvate oxidation, pyruvate => acetyl-CoA (M00307)

## Related pathways
- Glycolysis / Gluconeogenesis; Fatty acid biosynthesis; Fatty acid degradation; Oxidative phosphorylation; Arginine biosynthesis; Alanine, aspartate and glutamate metabolism; Valine, leucine and isoleucine degradation; Tyrosine metabolism; D-Amino acid metabolism; Glyoxylate and dicarboxylate metabolism
